A KEGG organism pathway
Organism: Nocardia seriolae (Prokaryotes > Bacteria > Actinomycetota > Nocardia)
Projected from a reference pathway through KEGG orthologs, so not all of it need apply to this organism.

Reaction sequence 1
1. L-Aspartate => Iminoaspartate. L-Aspartate + Oxygen <=> Iminoaspartate + Hydrogen peroxide (R00481, EC 1.4.3.16). Catalysed by L-aspartate oxidase: NS506_03465.
2. Iminoaspartate => Quinolinate. Quinolinate + 2 H2O + Orthophosphate <=> Iminoaspartate + Glycerone phosphate (R04292, EC 2.5.1.72). Catalysed by quinolinate synthase: nadA (NS506_03464).
3. Quinolinate => Nicotinate D-ribonucleotide. Nicotinate D-ribonucleotide + Diphosphate + CO2 <=> Quinolinate + 5-Phospho-alpha-D-ribose 1-diphosphate (R03348, EC 2.4.2.19). Catalysed by nicotinate-nucleotide pyrophosphorylase (carboxylating): nadC (NS506_03466).
4. Nicotinate D-ribonucleotide <=> Deamino-NAD+. ATP + Nicotinate D-ribonucleotide <=> Diphosphate + Deamino-NAD+ (R03005, EC 2.7.7.18). Catalysed by nicotinate-nucleotide adenylyltransferase: nadD (NS506_06758).
5. Deamino-NAD+ => NAD+. ATP + Deamino-NAD+ + Ammonia <=> AMP + Diphosphate + NAD+ (R00189, EC 6.3.1.5). Catalysed by NAD+ synthase: nadE (NS506_06718). Alternatively: ATP + Deamino-NAD+ + L-Glutamine + H2O <=> AMP + Diphosphate + NAD+ + L-Glutamate (R00257, EC 6.3.5.1). Catalysed by NAD+ synthase (glutamine-hydrolysing): qns1 (NS506_04133).

Further reactions
* Succinate semialdehyde => Succinate. Succinate semialdehyde + NAD+ + H2O <=> Succinate + NADH + H+ (R00713, EC 1.2.1.16). Catalysed by succinate-semialdehyde dehydrogenase / glutarate-semialdehyde dehydrogenase: NS506_05188, NS506_02926, NS506_04603, gabD (NS506_00411), NS506_01497.
* Succinate semialdehyde => Succinate. Succinate semialdehyde + NADP+ + H2O <=> Succinate + NADPH + H+ (R00714, EC 1.2.1.16, 1.2.1.79). Catalysed by succinate-semialdehyde dehydrogenase / glutarate-semialdehyde dehydrogenase: NS506_05188, NS506_02926, NS506_04603, gabD, NS506_01497.
* Nicotinate D-ribonucleotide <=> Nicotinate. Nicotinate D-ribonucleotide + Diphosphate + ADP + Orthophosphate <=> Nicotinate + 5-Phospho-alpha-D-ribose 1-diphosphate + ATP + H2O + H+ (R01724, EC 6.3.4.21). Catalysed by nicotinate phosphoribosyltransferase: pncB (NS506_07161).
* Nicotinate D-ribonucleotide => Nicotinate D-ribonucleoside. Nicotinate D-ribonucleotide + H2O <=> Nicotinate D-ribonucleoside + Orthophosphate (R03346, EC 3.1.3.5). Catalysed by 5'-nucleotidase: NS506_06978; 5'-nucleotidase: NS506_01162.
* Nicotinate D-ribonucleoside <=> Nicotinate. Nicotinate D-ribonucleoside + Orthophosphate <=> Nicotinate + alpha-D-Ribose 1-phosphate + H+ (R02295, EC 2.4.2.1). Catalysed by purine-nucleoside phosphorylase: punA (NS506_07336).
* Deamino-NAD+ => Nicotinate D-ribonucleotide. Deamino-NAD+ + H2O <=> AMP + Nicotinate D-ribonucleotide (R03004, EC 3.6.1.22, 3.6.1.9). Catalysed by NAD+ diphosphatase: nudC (NS506_02183); nucleoside triphosphate diphosphatase: rdgB (NS506_01670).
* Nicotinamide => Nicotinate. Nicotinamide + H2O <=> Nicotinate + Ammonia (R01268, EC 3.5.1.19). Catalysed by nicotinamidase/pyrazinamidase: NS506_07163.
* NAD+ => Nicotinamide D-ribonucleotide. NAD+ + H2O <=> AMP + Nicotinamide D-ribonucleotide (R00103, EC 3.6.1.22, 3.6.1.9). Catalysed by NAD+ diphosphatase: nudC; nucleoside triphosphate diphosphatase: rdgB.
* Nicotinamide D-ribonucleotide <=> NAD+. ATP + Nicotinamide D-ribonucleotide <=> Diphosphate + NAD+ (R00137, EC 2.7.7.18). Catalysed by nicotinate-nucleotide adenylyltransferase: nadD.
* NAD+ => NADP+. ATP + NAD+ <=> ADP + NADP+ (R00104, EC 2.7.1.23). Catalysed by NAD+ kinase: ppnK (NS506_05673).
* NAD+ => Nicotinamide. NAD+ + Histone N6-acetyl-L-lysine + H2O <=> Nicotinamide + Histone-L-lysine + O-Acetyl-ADP-ribose + H+ (R10633, EC 2.3.1.286). Catalysed by NAD-dependent protein deacetylase/lipoamidase: npdA (NS506_01268).
* NAD+ => Nicotinamide. NAD+ + Protein N6-acetyl-L-lysine + H2O <=> Nicotinamide + Protein lysine + O-Acetyl-ADP-ribose + H+ (R10634, EC 2.3.1.286). Catalysed by NAD-dependent protein deacetylase/lipoamidase: npdA.
* NAD+ <=> NADP+. NADPH + NAD+ + H+ <=> NADP+ + NADH + H+ (R13176, EC 7.1.1.1). Catalysed by proton-translocating NAD(P)+ transhydrogenase subunit alpha: NS506_07270, NS506_07271; proton-translocating NAD(P)+ transhydrogenase subunit beta: pntB (NS506_07272).
* Nicotinamide D-ribonucleotide => Nicotinate D-ribonucleotide. Nicotinamide D-ribonucleotide + H2O <=> Nicotinate D-ribonucleotide + Ammonia (R02322, EC 3.5.1.42). Catalysed by nicotinamide-nucleotide amidase: pncC (NS506_06125).
* Nicotinamide D-ribonucleotide => Nicotinamide-beta-riboside. Nicotinamide D-ribonucleotide + H2O <=> Nicotinamide-beta-riboside + Orthophosphate (R02323, EC 3.1.3.5). Catalysed by 5'-nucleotidase: NS506_06978; 5'-nucleotidase: NS506_01162.
* Nicotinamide-beta-riboside <=> Nicotinamide. Nicotinamide-beta-riboside + Orthophosphate <=> Nicotinamide + alpha-D-Ribose 1-phosphate (R02294, EC 2.4.2.1). Catalysed by purine-nucleoside phosphorylase: punA.

The pathway described above: Nicotinate and nicotinamide metabolism - Nocardia seriolae
KEGG pathway nsr00760
Class: Metabolism > Metabolism of cofactors and vitamins

Modules complete in this genome
* NAD biosynthesis, aspartate => quinolinate => NAD (M00115)
